Lysine biosynthesis in unclassified Ruminococcus (metagenomic species pangenome msp_2006)
Subsystem of Gut microbiome atlas model msp_2006, a genome-scale metabolic model of unclassified Ruminococcus (metagenomic species pangenome msp_2006). It holds 11 reactions.
The model file names no subsystems; reactions are grouped by the subsystem or pathway that their identifiers have in BiGG, VMH, KEGG or MetaCyc, so a group may be only a fragment of its pathway.

1. N6-Acetyl-LL-2,6-diaminoheptanedioate amidohydrolase, EC 3.5.1.47
   H2O + N-acetyl-LL-2,6-diaminopimelate -> Acetate + LL-2,6-Diaminopimelate  (cytosol)

2. LL-2,6-Diaminoheptanedioate 2-epimerase, EC 5.1.1.7
   LL-2,6-Diaminopimelate <-> meso-2,6-Diaminopimelate  (cytosol)

3. meso-2,6-Diaminoheptanedioate carboxy-lyase, EC 4.1.1.20
   H+ + meso-2,6-Diaminopimelate -> CO2 + L-Lysine  (cytosol)

4. meso-2,6-diaminoheptanedioate:NADP+ oxidoreductase (deaminating), EC 1.4.1.16
   H2O + NADP + meso-2,6-Diaminopimelate <-> NADPH + NH3 + H+ + L-2-Amino-6-oxopimelate  (cytosol)

5. UDP-N-acetylmuramoyl-L-alanyl-D-glutamate:meso-2,6-, EC 6.3.2.13
   ATP + meso-2,6-Diaminopimelate + UDP-N-acetylmuramoyl-L-alanyl-D-glutamate -> ADP + Phosphate + H+ + UDP-N-acetylmuramoyl-L-alanyl-D-gamma-glutamyl-meso-2-6-diaminopimelate  (cytosol)

6. UDP-N-acetylmuramoyl-L-alanyl-D-glutamyl-meso-2,6-, EC 6.3.2.10, 6.3.2.15
   ATP + Ala-Ala + UDP-N-acetylmuramoyl-L-alanyl-D-gamma-glutamyl-meso-2-6-diaminopimelate -> ADP + Phosphate + H+ + UDP-N-acetylmuramoyl-L-alanyl-D-glutamyl-6-carboxy-L-lysyl-D-alanyl- D-alanine  (cytosol)

7. LL-2,6-diaminoheptanedioate:2-oxoglutarate aminotransferase, EC 2.6.1.83
   2-Oxoglutarate + LL-2,6-Diaminopimelate -> H2O + L-Glutamate + H+ + tetrahydrodipicolinate  (cytosol)

8. Acetyl-L,L-diaminopimelate aminotransferase, EC 2.6.1.-
   2-Oxoglutarate + N-acetyl-LL-2,6-diaminopimelate <-> L-Glutamate + L-2-Acetamido-6-oxopimelate  (cytosol)

9. N-Succinyl-L-2,6-diaminoheptanedioate:2-ocoglytarate, EC 2.6.1.17
   2-Oxoglutarate + N-Succinyl-L-2,6-diaminopimelate <-> L-Glutamate + N-Succinyl-L-2-amino-6-oxopimelate  (cytosol)

10. Acetyl-CoA:L-2,3,4,5-tetrahydrodipicolinate N2-acetyltransferase, EC 2.3.1.89
   H2O + Acetyl-CoA + tetrahydrodipicolinate <-> CoA + L-2-Acetamido-6-oxopimelate  (cytosol)

11. 2,3,4,5-Tetrahydrodipicolinate:NADP+ oxidoreductase, EC 1.3.1.26
   NADP + tetrahydrodipicolinate <-> NADPH + H+ + Dihydrodipicolinate  (cytosol)